A KEGG organism pathway
Organism: Vidua chalybeata (village indigobird) (Eukaryotes > Animals > Birds > Passeriformes)
Genes are placed on KEGG's reference pathway by orthology. The organism may not use every step.
Only part of this genome's gene assignments is listed here.

[Reactions]
* L-Selenocysteine => L-Alanine + Hydrogen selenide. L-Selenocysteine + Reduced acceptor <=> Hydrogen selenide + L-Alanine + Acceptor (R03599, EC 4.4.1.16). Catalysed by selenocysteine lyase: SCLY (128792851).
* Hydrogen selenide => Selenophosphoric acid. ATP + Hydrogen selenide + H2O <=> AMP + Selenophosphoric acid + Orthophosphate (R03595, EC 2.7.9.3). Catalysed by selenide, water dikinase: SEPHS1 (128788670), 128801836.
* O-Phosphoseryl-tRNA(Sec) + Selenophosphoric acid => L-Selenocysteinyl-tRNA(Sec). O-Phosphoseryl-tRNA(Sec) + Selenophosphoric acid + H2O <=> L-Selenocysteinyl-tRNA(Sec) + 2 Orthophosphate (R08224, EC 2.9.1.2). Catalysed by O-phospho-L-seryl-tRNASec:L-selenocysteinyl-tRNA synthase: SEPSECS (128786900).
* Se-Methyl-L-selenocysteine => Methaneselenol. Se-Methyl-L-selenocysteine + H2O <=> Pyruvate + Ammonia + Methaneselenol (R09366, EC 4.4.1.13). Catalysed by kynurenine---oxoglutarate transaminase / cysteine-S-conjugate beta-lyase / glutamine---phenylpyruvate transaminase: KYAT1 (128798354).
* Se-Methyl-L-selenocysteine => Methylselenopyruvate. Se-Methyl-L-selenocysteine + 4-Methylthio-2-oxobutanoic acid <=> Methylselenopyruvate + L-Methionine (R09373, EC 2.6.1.-). Catalysed by kynurenine---oxoglutarate transaminase / cysteine-S-conjugate beta-lyase / glutamine---phenylpyruvate transaminase: KYAT1.
* L-Selenocystathionine => Selenohomocysteine. L-Selenocystathionine + H2O <=> Selenohomocysteine + Ammonia + Pyruvate (R04941, EC 4.4.1.13). Catalysed by kynurenine---oxoglutarate transaminase / cysteine-S-conjugate beta-lyase / glutamine---phenylpyruvate transaminase: KYAT1.
* Selenite => Hydrogen selenide. Hydrogen selenide + 3 NADP+ + 3 H2O <=> Selenite + 3 NADPH + 5 H+ (R03596, EC 1.8.1.9). Catalysed by thioredoxin reductase (NADPH): TXNRD1 (128788748), TXNRD3 (128794057), TXNRD2 (128797154).
* Methylselenic acid => Methaneselenol. 2 NADPH + 2 H+ + Methylselenic acid <=> 2 NADP+ + 2 H2O + Methaneselenol (R09372, EC 1.8.1.9). Catalysed by thioredoxin reductase (NADPH): TXNRD1, TXNRD3, TXNRD2.

Name of this pathway: Selenocompound metabolism - Vidua chalybeata (village indigobird)
KEGG pathway vcha00450
Class: Metabolism > Metabolism of other amino acids
